Protein translocation > endoplasmic reticulum > co-translational insertion system > SRP (signal recognition particle) receptor complex > component SR-beta
Spirodela polyrhiza, MapMan bin assignment (MapMan store resource 545)

Identifier: 23.3.1.2.2
Parent bin: Protein translocation > endoplasmic reticulum > co-translational insertion system > SRP (signal recognition particle) receptor complex

Genes assigned to this bin (1):
- spipo19g0015700
